NAD de novo biosynthesis I (from aspartate)

Organism: Camptotheca acuminata
Source: CacuminataCyc enzyme list, placed on PMN pathways by enzyme name (computationally predicted pathway/genome database)

Reactions in order:
1. L-aspartate + dioxygen => H+ + 2-iminosuccinate + hydrogen peroxide (EC 1.4.3.16; L-ASPARTATE-OXID-RXN)
   enzyme: L-aspartate oxidase, encoded by CACGENE10044, CACGENE12419, CACGENE27724
2. 2-iminosuccinate + glycerone phosphate => quinolinate + 2 H2O + phosphate (EC 2.5.1.72; QUINOLINATE-SYNTHA-RXN)
   enzyme: quinolinate synthase, encoded by CACGENE26263, CACGENE05658
3. 5-phospho-α-D-ribose 1-diphosphate + quinolinate + 2 H+ => β-nicotinate D-ribonucleotide + diphosphate + CO2 (EC 2.4.2.19; QUINOPRIBOTRANS-RXN)
   enzyme: quinolinate phosphoribosyltransferase (decarboxylating), encoded by CACGENE23825
4. β-nicotinate D-ribonucleotide + ATP + H+ => nicotinate adenine dinucleotide + diphosphate (EC 2.7.7.18; NICONUCADENYLYLTRAN-RXN)
   enzyme: nicotinate-mononucleotide adenylyltransferase, encoded by CACGENE17933
5. ammonium + ATP + nicotinate adenine dinucleotide => H+ + AMP + diphosphate + NAD+ (EC 6.3.1.5; NAD-SYNTH-NH3-RXN)
   no enzyme is linked to this step in the database
6. ATP + nicotinate adenine dinucleotide + L-glutamine + H2O => H+ + L-glutamate + AMP + diphosphate + NAD+ (EC 6.3.5.1; NAD-SYNTH-GLN-RXN)
   enzyme: NAD+ synthetase, glutamine dependent, encoded by CACGENE10599
   follows step 4

Genes (8): CACGENE10044, CACGENE12419, CACGENE27724, CACGENE26263, CACGENE05658, CACGENE23825, CACGENE17933, CACGENE10599

Identifier: PYRIDNUCSYN-PWY
Synonyms: nicotinamide adenine dinucleotide biosynthesis
Pathway class: NAD Biosynthesis
Evidence in the reference record: experimental

Summary (from the reference record of this pathway):
General background Nicotinamide adenine dinucleotide (NAD) and its phosphorylated derivative, nicotinamide adenine dinucleotide phosphate (NADP) are two of the most important coenzymes in redox reactions in the cell. Generally, NAD is involved in catabolic reactions, while NADP is involved in anabolic reactions. Because of the positive charge on the nitrogen atom in the nicotinamide ring, the oxidized forms of these compounds are often depicted as NAD+ and NADP+, respectively. Most oxidation reactions in cells are accomplished by the removal of hydrogen atoms. In reactions where NAD or NADP participate, two hydrogen atoms are typically removed from the substrate. During the reduction of NAD+ (or NADP+) the molecule acquires two electrons and one proton, while the second proton is released into the medium. Thus a typical reaction involving NAD is in the form: NAD+ + 2H -> NADH + H+ Additional roles for NAD in the cell have been suggested, including involvement in transcriptional regulation, longevity, and age-associated diseases. In yeast, it has been shown that NAD affects longevity and transcriptional silencing through the regulation of the Sir2p family of NAD-dependent deacetylases [PMID 12648681, 14724176]. NAD is synthesized via two major pathway families in both prokaryotic and eukaryotic systems; the de novo pathway, and the salvage pathway. About this pathway As a general rule, most prokaryotes utilize the aspartate de novo pathway, in which the nicotinate moiety of NAD is synthesized from aspartate [PMID 11153263], while in eukaryotes, the de novo pathway starts with tryptophan [PMID 12062417] (NAD de novo biosynthesis II (from tryptophan)). The first attempt to elucidate a procaryotic pathway to NAD was reported by Ortega and Brown in 1960 [PMID 13731310]. They implicated (incorrectly) glycerol and a dicarboxylic acid as precursors in the synthesis of the pyridine ring of NAD in E. coli. Subsequent work by Chandler et al. [PMID 4321550] established that L-aspartate is the dicarboxylic acid precursor. Suzuki et al., in 1973, established that the three carbon precursor is dihydroxyacetone phosphate (DHAP) and not glycerol [PMID 4351074]. In addition, Andreoli et al demonstrated that quinolinate was a key intermediate in this pathway [PMID 14013029]. Eventually it became clear that quinolinate is indeed a precursor, not only in this pathway, but in all known NAD biosynthetic pathways. In plants: In plants current evidence strongly supports the NAD biosynthetic route from L-aspartate. However, the finding of gene homologs encoding enzymes of the early steps in the kynurenine pathway (NAD de novo biosynthesis II (from tryptophan) in the genome sequence of rice (Oryza sativa) does not rule out this pathway in monocotyledones and remains to be further investigated [PMID 16698895] [PMID 14977569]. The genome of the dicotyledonous plant Arabidopsis thaliana contains homologs to all genes that encode enzymatic steps in the corresponding bacterial pathway (this pathway). Many of those homologous sequences are found in cDNA databases [PMID 14593172] which indicates their transcription and functional role as protein encoding genes. The first reaction is the conversion of L-aspartate to iminoaspartate catalyzed by the L-aspartate oxidase (AO). This enzyme has been partially purified from cotton [PMID 6338879]. The cDNA has also been isolated from Arabidopsis thaliana and its molecular function confirmed through functional complementation of L-aspartate oxidase deficient E. coli mutants (nadB-) [PMID 16698895]. It should be pointed out that the catalyzed reaction differs from the enzyme of the same name, assigned to EC 1.4.3.16, which deaminates L-aspartate forming oxaloacetate and NH3. Comparable to the L-aspartate oxidase of Arabidopsis thaliana the quinolinate synthase (QS) of this plant has been identified using a genomic approach. It could be demonstrated that the recombinant protein complemented quinolinate synthase deficient E. coli mutants (nadA-) as well as the embryo-lethal phenotype of the homozygous allele in Arabidopsis [PMID 16698895]. The third reaction in the early steps of NAD biosynthesis from L-aspartate is catalyzed by quinolinate phosphoribosyltransferase (QPRtase) which has been isolated and characterized from different plants [PMID 4422841] [PMID 11198422] [PMID 16698895]. The enzyme catalyzes the formation of nicotinate mononucleotide (NaMN) the first intermediate that is also a component of the NAD recycling cycle [PMID 16714307]. The activity of the last two enzymes of the pathway, nicotinic-acid mononucleotide adenylyltransferase (NaMN-AT) and NAD synthase (NAD-S) has been determined in tobacco. For Arabidopsis thaliana those enzymes have been shown to exist as homologs in the genome, each of them encoded by a single gene [PMID 16698895] [PMID 14977569] but their biochemical function remains to be confirmed.
